Organism: Cellulomonas humilata. Proteins placed by automatic annotation (unreviewed entries).

Sub-pathway: UMP from uracil
Step 1 of 1: uracil phosphoribosyltransferase (EC 2.4.2.9). Genes: upp (HP550_19810, A0A7Y6A4B5)
  UMP + diphosphate = 5-phospho-alpha-D-ribose 1-diphosphate + uracil [RHEA:13017]

Pathway: UMP biosynthesis via salvage pathway (pyrimidine metabolism) in Cellulomonas humilata.
